Target: Hprt1
Organism: Mus musculus (translated from human by orthology)
Evidence: text mining, prediction, high-throughput screens or automatic expansion of pathway diagrams; not curated as such by hand
Identifier: P00493
Protein name: Hypoxanthine-guanine phosphoribosyltransferase

Text-mined or predicted regulation:
Transcription factors without a cited paper, each regulates transcription of Hprt1: Ctcf, E2f4, Egr1, Foxa1, Gata3, Stat1, Tfap2c [PAZAR, DoRothEA confidence D]